Target: Grip2
Organism: Rattus norvegicus (translated from human by orthology)
Evidence: text mining, prediction, high-throughput screens or automatic expansion of pathway diagrams; not curated as such by hand
Identifier: Q9WTW1
Protein name: Glutamate receptor-interacting protein 2

Text-mined or predicted regulation:
- Transcription factors without a cited paper, each regulates transcription of Grip2: A0A8I5ZMQ8, A6IHU9, Egr1, Esr1, Fos, Foxa1, Gata3, Hnf4a, Mitf, Tfap2c [PAZAR, DoRothEA confidence D]; Adnp, Nr2f1, Zkscan1 [ReMap, DoRothEA confidence D]; Zfp263 [PAZAR, ReMap, DoRothEA confidence B]